# Carbohydrate metabolism > nucleotide sugar biosynthesis > UDP-N-acetylglucosamine biosynthesis > salvage biosynthesis

Organism: Helianthus annuus
Source: MapMan bin assignment (PLAZA 5.0)

Carbohydrate metabolism > nucleotide sugar biosynthesis > UDP-N-acetylglucosamine biosynthesis > salvage biosynthesis > N-acetylglucosamine kinase (3):
HanXRQChr01g0023901, HanXRQChr04g0115031, HanXRQChr14g0432981

Identifier: 3.13.9.2
Parent bin: Carbohydrate metabolism > nucleotide sugar biosynthesis > UDP-N-acetylglucosamine biosynthesis
Child terms with annotated genes: Carbohydrate metabolism > nucleotide sugar biosynthesis > UDP-N-acetylglucosamine biosynthesis > salvage biosynthesis > N-acetylglucosamine kinase (3)
